Heme O biosynthesis in Rugosibacter aromaticivorans

Class: Porphyrin-containing compound metabolism. Proteins placed by automatic annotation (unreviewed entries).

Sub-pathway: heme O from protoheme
Step 1 of 1: heme o synthase (EC 2.5.1.141). Genes: ctaB (PG1C_01620, A0A0C5JPY5)
  heme b + (2E,6E)-farnesyl diphosphate + H2O = Fe(II)-heme o + diphosphate [RHEA:28070]
